Disease: OPHTHALMOPLEGIA, EXTERNAL, WITH RIB AND VERTEBRAL ANOMALIES
Species: Mus musculus
Database: Rat Genome Database disease ontology annotations
Description: This disease is characterized by congenital nonprogressive external ophthalmoplegia and ptosis, with torticollis and scoliosis developing during childhood. In addition, patients exhibit hypoplastic or missing ribs with fusion anomalies
Identifier: DOID:9003625
Synonyms: EORVA; external ophthalmoplegia with rib and vertebral anomalies; MYF5-RELATED CONDITION
Parent terms: is a ophthalmoplegia; is a Musculoskeletal Abnormalities
Evidence codes: ISO sequence orthology

Genes annotated directly (1):
- Myf5 (myogenic factor 5): ISO from OMIM; ISO from ClinVar PMID:25741868
